MapMan bin: Nutrient uptake > metal homeostasis > iron > long-distance iron transport > metal chelator nicotianamine transporter (TCR)
Species: Anthoceros agrestis
Database: MapMan bin assignment (PLAZA 5.0)
Identifier: 25.4.2.5.3
Parent bin: Nutrient uptake > metal homeostasis > iron > long-distance iron transport

Genes assigned to this bin (1):
- AagrBONN_evm.TU.Sc2ySwM_228.1029
